MapMan bin: Cell cycle organisation > germline development > male germ cell division > transcription factor (DUO1)
Species: Oropetium thomaeum
Database: MapMan bin assignment (PLAZA 5.0)
Identifier: 13.7.1.1
Parent bin: Cell cycle organisation > germline development > male germ cell division

Genes assigned to this bin (2):
- Ot_Chr6_g12296
- Ot_Chr9_g14777
